Organism: Cucumis sativus. PlantSEED functional roles with their genes and reactions; genes were assigned by protein similarity to curated Arabidopsis enzymes.

4-hydroxyphenylpyruvate dioxygenase (EC 1.13.11.27)
  genes: Cucsa.058800.1
  O2 + p-hydroxyphenylpyruvate => CO2 + Homogentisate
Homogentisate phytyltransferase (EC 2.5.1.n8)
  genes: Cucsa.089230.1
  H+ + Homogentisate + Phytyl diphosphate => CO2 + PPi + 2-Methyl-6-phytylquinol
2-methyl-6-phytyl-1,4-benzoquinone methyltransferase, eukaryotic type
  genes: Cucsa.016440.1
  S-Adenosyl-L-methionine + 2-Methyl-6-phytylquinol => S-Adenosyl-homocysteine + H+ + 2,3-Dimethyl-5-phytylquinol
2,3-dimethyl-6-phytyl-1,4-benzoquinone cyclase
  genes: Cucsa.161370.1
  2,3-Dimethyl-5-phytylquinol => gamma-Tocopherol
gamma-tocopherol methyltransferase (EC 2.1.1.95)
  genes: Cucsa.017420.1
  S-Adenosyl-L-methionine + gamma-Tocopherol <=> S-Adenosyl-homocysteine + H+ + Vitamin E
2-methyl-6-phytyl-1,4-benzoquinone cyclase
  genes: Cucsa.161370.1
  2-Methyl-6-phytylquinol => delta-Tocopherol
delta-tocopherol methyltransferase (EC 2.1.1.95)
  genes: Cucsa.017420.1
  S-Adenosyl-L-methionine + delta-Tocopherol => S-Adenosyl-homocysteine + H+ + beta-Tocopherol

PlantSEED subsystem: Tocopherols and tocotrienols (vitamin E).
Class: Cofactors
MetaCyc pathways covered: vitamin E biosynthesis (tocopherols)